Protoporphyrin-IX biosynthesis in Periophthalmus magnuspinnatus

Class: Porphyrin-containing compound metabolism. Proteins placed by automatic annotation (unreviewed entries).

Sub-pathway: 5-aminolevulinate from glycine
Step 1 of 1: 5-aminolevulinate synthase (EC 2.3.1.37). Genes: ENSPMGG00000000531.1 (A0A3B3Z863), ENSPMGG00000005096.1 (A0A3B3ZNL3), ENSPMGG00000005353.1 (A0A3B3ZNW9)
  succinyl-CoA + glycine + H(+) = 5-aminolevulinate + CO2 + CoA [RHEA:12921]

Sub-pathway: coproporphyrinogen-III from 5-aminolevulinate
Step 1 of 4: porphobilinogen synthase (EC 4.2.1.24). Genes: ENSPMGG00000024066.1 (A0A3B4BJX5)
  2 5-aminolevulinate = porphobilinogen + 2 H2O + H(+) [RHEA:24064]
Step 2 of 4: hydroxymethylbilane synthase (EC 2.5.1.61). Genes: ENSPMGG00000018904.1 (A0A3B4B2A4)
  4 porphobilinogen + H2O = hydroxymethylbilane + 4 NH4(+) [RHEA:13185]
Step 3 of 4: uroporphyrinogen-III synthase (EC 4.2.1.75). Genes: ENSPMGG00000002035.1 (A0A3B3ZCS7)
  hydroxymethylbilane = uroporphyrinogen III + H2O [RHEA:18965]
Step 4 of 4: uroporphyrinogen decarboxylase (EC 4.1.1.37). Genes: ENSPMGG00000020406.1 (A0A3B4B709)
  uroporphyrinogen III + 4 H(+) = coproporphyrinogen III + 4 CO2 [RHEA:19865]
  uroporphyrinogen I + 4 H(+) = coproporphyrinogen I + 4 CO2 [RHEA:31239]

Sub-pathway: protoporphyrinogen-IX from coproporphyrinogen-III (O2 route)
Step 1 of 1: coproporphyrinogen oxidase (EC 1.3.3.3). Genes: ENSPMGG00000012823.1 (A0A3B4AG83)
  coproporphyrinogen III + O2 + 2 H(+) = protoporphyrinogen IX + 2 CO2 + 2 H2O [RHEA:18257]

Sub-pathway: protoporphyrin-IX from protoporphyrinogen-IX
Step 1 of 1: protoporphyrinogen oxidase (EC 1.3.3.4). Genes: ENSPMGG00000003567.1 (A0A3B3ZHU3)
  protoporphyrinogen IX + 3 O2 = protoporphyrin IX + 3 H2O2 [RHEA:25576]
